Organism: Aureliella helgolandensis. Proteins placed by automatic annotation (unreviewed entries).

Sub-pathway: D-ribose 5-phosphate from beta-D-ribopyranose
Step 1 of 2: D-ribose pyranase (EC 5.4.99.62). Genes: rbsD (Q31a_35310, A0A518G9D2)
  beta-D-ribopyranose = beta-D-ribofuranose [RHEA:25432]
Step 2 of 2: ribokinase (EC 2.7.1.15). Genes: rbsK_1 (Q31a_45710, A0A518GC77)
  D-ribose + ATP = D-ribose 5-phosphate + ADP + H(+) [RHEA:13697]

Pathway: D-ribose degradation (carbohydrate metabolism) in Aureliella helgolandensis.
